Organism: Marinobacterium marinum. Proteins placed by automatic annotation (unreviewed entries).

Member: enoyl-[acyl-carrier-protein] reductase (NADH) (EC 1.3.1.9); trans-2-enoyl-CoA reductase (NAD(+)) (EC 1.3.1.44). Genes: fabV (H1S06_10035, A0A7W1WZ25)
  a 2,3-saturated acyl-[ACP] + NAD(+) = a (2E)-enoyl-[ACP] + NADH + H(+) [RHEA:10240]
  a 2,3-saturated acyl-CoA + NAD(+) = a (2E)-enoyl-CoA + NADH + H(+) [RHEA:18177]
Member: 3-hydroxyacyl-[acyl-carrier-protein] dehydratase (EC 4.2.1.59); trans-2-decenoyl-[acyl-carrier-protein] isomerase (EC 5.3.3.14). Genes: fabA (H1S06_01935, A0A7W1WVS1)
  a (3R)-hydroxyacyl-[ACP] = a (2E)-enoyl-[ACP] + H2O [RHEA:13097]
  (3R)-hydroxydecanoyl-[ACP] = (2E)-decenoyl-[ACP] + H2O [RHEA:41860]
  (2E)-decenoyl-[ACP] = (3Z)-decenoyl-[ACP] [RHEA:23568]
Member: 3-oxoacyl-[acyl-carrier-protein] reductase (EC 1.1.1.100). Genes: fabG (H1S06_07750, A0A7W2AC83)
  a (3R)-hydroxyacyl-[ACP] + NADP(+) = a 3-oxoacyl-[ACP] + NADPH + H(+) [RHEA:17397]
Member: beta-ketoacyl-[acyl-carrier-protein] synthase I (EC 2.3.1.41). Genes: fabB (H1S06_01940, A0A7W1WVS2)
  a fatty acyl-[ACP] + malonyl-[ACP] + H(+) = a 3-oxoacyl-[ACP] + holo-[ACP] + CO2 [RHEA:22836]
  (3Z)-decenoyl-[ACP] + malonyl-[ACP] + H(+) = 3-oxo-(5Z)-dodecenoyl-[ACP] + holo-[ACP] + CO2 [RHEA:54940]
Member: beta-ketoacyl-[acyl-carrier-protein] synthase I (EC 2.3.1.41); beta-ketoacyl-[acyl-carrier-protein] synthase II (EC 2.3.1.179). Genes: fabF (H1S06_07760, A0A7W2AC98)
  a fatty acyl-[ACP] + malonyl-[ACP] + H(+) = a 3-oxoacyl-[ACP] + holo-[ACP] + CO2 [RHEA:22836]
  (9Z)-hexadecenoyl-[ACP] + malonyl-[ACP] + H(+) = 3-oxo-(11Z)-octadecenoyl-[ACP] + holo-[ACP] + CO2 [RHEA:55040]
Other members. Genes: H1S06_03350 (A0A7W2AA23), acpP (H1S06_07755, A0A7W2ACM6)

Pathway: fatty acid biosynthesis (lipid metabolism) in Marinobacterium marinum.
